Efferocytosis - Sphingosinicella microcystinivorans
KEGG pathway smic04148
Organism: Sphingosinicella microcystinivorans (Prokaryotes > Bacteria > Alphaproteobacteria > Sphingosinicella)
Projected from a reference pathway through KEGG orthologs, so not all of it need apply to this organism.
Class: Cellular Processes > Transport and catabolism

## Genes
  SmB9_25970: ornithine decarboxylase [K01581; EC 4.1.1.17]
  SmB9_04560: ubiquinol-cytochrome c reductase iron-sulfur subunit [K00411; EC 7.1.1.8]
